Clusters of the STRING functional association network
Organism: Cronobacter dublinensis subsp. dublinensis LMG 23823

Beta-ketoacyl synthase, C-terminal domain, and Acyl carrier activity: ALB68550.1, ALB68552.1, acpP-2, ALB68562.1, fabG-2, ALB68565.1
Mixed, incl. Acetate metabolic process, and Glycosyl transferase family 2: ALB68554.1, ALB68555.1, ALB68557.1, ALB68559.1, ALB68560.1
Fatty acid biosynthesis: ALB65284.1, ALB65285.1, accA, fabA, fabH, ALB66418.1, fabG, acpP, ALB66421.1, ALB66944.1, ALB67103.1, accD, ALB67601.1
3-oxoacyl-[acyl-carrier-protein] synthase activity, and Acyl transferase domain: fabH, ALB66418.1, fabG, ALB66421.1, ALB67103.1, ALB67601.1
Isoprenoid biosynthetic process, and Exodeoxyribonuclease VII complex: ALB65342.1, ispH, dxr, dxs, ALB65862.1, xseB, ispE, xseA, ALB67725.1, ALB67726.1, ispG, ispF, ispD, mug, ALB68147.1, ALB68148.1, ALB68150.1, fni, ALB68152.1, ALB68153.1, ALB68154.1, ALB68155.1
Isoprenoid biosynthetic process, and Exodeoxyribonuclease VII complex: ALB65342.1, ispH, dxr, dxs, ALB65862.1, xseB, ispE, xseA, ispG, ispF, ispD, ALB68150.1, fni, ALB68152.1, ALB68153.1, ALB68154.1, ALB68155.1
Carotenoid biosynthesis, and NADPH binding: ALB68150.1, fni, ALB68152.1, ALB68153.1, ALB68154.1, ALB68155.1
Isopentenyl diphosphate metabolic process: ispH, ispE, ispG, ispF, ispD
Large ribosomal subunit, and Methylation: rplO, rplR, rplV, rplW, rplC
Mixed, incl. CBS domain, and SNARE associated Golgi protein: ALB65591.1, lnt, ALB66065.1, ybeY, ALB66067.1, ALB66356.1, ALB66921.1, ALB67109.1, ALB67401.1, ALB67437.1, ALB67596.1, truA, ALB67598.1, flk, ALB67666.1, ALB68197.1
Mixed, incl. GTP metabolic process, and Lipoprotein metabolic process: lnt, ALB66065.1, ybeY, ALB66067.1, ALB66356.1
Mixed, incl. SNARE associated Golgi protein, and tRNA pseudouridine synthesis: ALB65591.1, ALB67437.1, ALB67596.1, truA, ALB67598.1, flk, ALB68197.1
Mixed, incl. Fatty acid ligase activity, and Putative methyltransferase: trmA, ALB66257.1, ALB67091.1, ALB68902.1, actP
Mixed, incl. Cytochrome complex assembly, and tRNA processing: fis, dusB, ALB68760.1, prmA, panF, ALB65283.1, msrQ, msrP, trmJ, ALB65549.1, ALB65649.1, sfsA, ALB65662.1, ALB65663.1, ALB65698.1, tilS, ALB65700.1, ALB65789.1, ALB65790.1, ALB66273.1, ALB67416.1, mnmC, ALB67613.1, ALB67614.1, ALB67615.1, ALB67616.1, ALB67617.1, ccmE, ALB67619.1, ccmC, ALB67621.1, ccmA, ALB67623.1, trmJ-2, ALB68003.1, mltA, ALB68161.1, ALB68163.1, trmB, ALB68165.1, ALB68166.1, mltC, dusA, ALB68383.1, ALB68455.1, ALB68653.1, trmL
Mixed, incl. tRNA processing, and Carbonate dehydratase activity: fis, dusB, ALB68760.1, prmA, panF, ALB65283.1, msrQ, msrP, trmJ, ALB65549.1, ALB65649.1, sfsA, ALB65662.1, ALB65663.1, ALB65789.1, ALB65790.1, ALB66273.1, mnmC, trmJ-2, ALB68003.1, mltA, ALB68161.1, ALB68163.1, trmB, ALB68165.1, ALB68166.1, mltC, dusA, ALB68455.1, ALB68653.1, trmL
Mixed, incl. Carbonate dehydratase activity, and tRNA dihydrouridine synthesis: fis, dusB, ALB68760.1, prmA, panF, ALB65283.1, msrQ, msrP, ALB65549.1, ALB65649.1, ALB65789.1, ALB65790.1, ALB66273.1, dusA, ALB68455.1, ALB68653.1
Mixed, incl. tRNA dihydrouridine synthesis, and Sodium:solute symporter family: fis, dusB, prmA, panF, ALB65283.1, dusA
Mixed, incl. Carbonate dehydratase activity, and Secondary active sulfate transmembrane transporter activity: ALB68760.1, ALB65549.1, ALB65649.1, ALB65789.1, ALB65790.1, ALB66273.1, ALB68455.1
Mixed, incl. tRNA methylation, and RNA ligase activity: trmJ, sfsA, ALB65662.1, ALB65663.1, mnmC, trmJ-2, ALB68003.1, mltA, ALB68161.1, ALB68163.1, trmB, ALB68165.1, ALB68166.1, mltC, trmL
Mixed, incl. Methyltransferase complex, and Transglycosylase SLT domain: ALB68161.1, ALB68163.1, trmB, ALB68166.1, mltC
Mixed, incl. tRNA methylation, and SpoU rRNA Methylase family: trmJ, mnmC, trmJ-2, ALB68003.1, mltA, trmL
Cytochrome complex assembly, and PP-loop family: ALB65698.1, tilS, ALB65700.1, ALB67416.1, ALB67613.1, ALB67614.1, ALB67615.1, ALB67616.1, ALB67617.1, ccmE, ALB67619.1, ccmC, ALB67621.1, ccmA, ALB67623.1, ALB68383.1
Cytochrome complex assembly: ALB67613.1, ALB67614.1, ALB67615.1, ALB67616.1, ALB67617.1, ccmE, ALB67619.1, ccmC, ALB67621.1, ccmA
Cytochrome c-type biogenesis: ccmE, ALB67619.1, ccmC, ALB67621.1, ccmA
Mixed, incl. ER-Phagosome pathway, and OsmC-like protein: ALB65672.1, dgt, ALB65676.1, ALB65886.1, ALB68258.1, ALB68259.1, ALB68432.1, ALB68445.1, rsmJ, ALB68912.1, rlmJ
Mixed, incl. ER-Phagosome pathway, and dGTP catabolic process: ALB65672.1, dgt, ALB65676.1, ALB68258.1, ALB68259.1, ALB68432.1
Mixed, incl. OsmC-like protein, and Peptidase family M3: ALB65886.1, ALB68445.1, rsmJ, ALB68912.1, rlmJ
Mixed, incl. Biotin biosynthesis, and L-threonine catabolic process to glycine: crcB, ALB66043.1, ALB66142.1, ALB66143.1, bioA, bioB, bioF, bioC, bioD, ALB66246.1, ALB66247.1, ALB66249.1, ALB66827.1, bioD-2, ALB66847.1, ALB66849.1, ALB66850.1, mtfA, bioH, tdh, kbl
Biotin biosynthesis, and L-threonine catabolic process to glycine: ALB66142.1, ALB66143.1, bioA, bioB, bioF, bioC, bioD, ALB66246.1, ALB66247.1, ALB66249.1, ALB66827.1, bioD-2, bioH, tdh, kbl
Biotin biosynthesis: bioA, bioB, bioF, bioD, bioD-2
Mixed, incl. L-threonine catabolic process to glycine, and Fatty acid elongation: ALB66246.1, ALB66247.1, ALB66249.1, ALB66827.1, tdh, kbl
Mixed, incl. Metallocarboxypeptidase activity, and Carbon-nitrogen hydrolase: crcB, ALB66043.1, ALB66847.1, ALB66849.1, ALB66850.1, mtfA
Mixed, incl. Glutathione metabolism, and Ketone catabolic process: ALB65101.1, pepA, gloB, ALB65726.1, ALB65728.1, ALB65887.1, ALB65975.1, ALB66014.1, ALB66209.1, ALB66295.1, ALB66296.1, ALB66297.1, pepN, ALB66466.1, btuE, ALB66635.1, ALB68821.1, ALB67022.1, ALB67056.1, ALB67283.1, ALB67518.1, ALB67519.1, ALB67520.1, ALB67580.1, ALB67581.1, ALB67582.1, ALB67583.1, ALB67584.1, pepB, ALB67917.1, gshA, gshB, ALB68899.1, ALB68326.1, ggt, ALB68576.1
Glutathione metabolism, and Glutathione metabolic process: ALB65101.1, pepA, ALB65728.1, ALB65975.1, ALB66014.1, ALB66209.1, pepN, ALB66466.1, btuE, ALB68821.1, ALB67022.1, ALB67056.1, ALB67580.1, ALB67581.1, ALB67582.1, ALB67583.1, ALB67584.1, pepB, ALB67917.1, gshA, gshB, ALB68899.1, ALB68326.1, ggt, ALB68576.1
Glutathione metabolism: pepA, ALB65728.1, ALB66014.1, ALB66209.1, pepN, ALB66466.1, btuE, ALB68821.1, ALB67022.1, ALB67056.1, ALB67582.1, pepB, gshA, gshB, ALB68326.1, ggt, ALB68576.1
Glutathione S-transferase, N-terminal domain, and Glutathione S-transferase, N-terminal domain: ALB66209.1, ALB66466.1, ALB68821.1, ALB67056.1, ALB67582.1, ALB68326.1
Glutathione biosynthetic process, and Aminopeptidase: pepA, ALB65728.1, ALB66014.1, pepN, pepB, gshA, gshB, ggt
Mixed, incl. Lipid-binding, and Calcineurin-like phosphoesterase superfamily domain: ALB67580.1, ALB67581.1, ALB67583.1, ALB67584.1, ALB68899.1
Mixed, incl. Ketone catabolic process, and Peptidoglycan L,D-transpeptidase activity: gloB, ALB65726.1, ALB65887.1, ALB66295.1, ALB66296.1, ALB66297.1, ALB66635.1, ALB67283.1, ALB67518.1, ALB67519.1, ALB67520.1
Ketone catabolic process, and Peptidoglycan L,D-transpeptidase activity: gloB, ALB65726.1, ALB66295.1, ALB66296.1, ALB66297.1, ALB66635.1
